L-threonine biosynthesis in Rhodnius prolixus

Class: Amino-acid biosynthesis. Proteins placed by automatic annotation (unreviewed entries).

Sub-pathway: L-threonine from L-aspartate
Step 1 of 5: aspartate kinase (EC 2.7.2.4); homoserine dehydrogenase (EC 1.1.1.3). Genes: RPRC012609 (T1I8I7)
  L-aspartate + ATP = 4-phospho-L-aspartate + ADP [RHEA:23776]
  L-homoserine + NADP(+) = L-aspartate 4-semialdehyde + NADPH + H(+) [RHEA:15761]
Step 4 of 5: homoserine kinase (EC 2.7.1.39). Genes: RPRC006919 (T1HS99)
  L-homoserine + ATP = O-phospho-L-homoserine + ADP + H(+) [RHEA:13985]
